Complex: Predicted complex CYP19A1-PPP1R15B-SNX14
Organism: Homo sapiens
Complex Portal accession: CPX-20967

Components:
1. PPP1R15B (UniProt A0A8I5KSH1)
2. CYP19A1 (Aromatase, UniProt P11511)
3. SNX14 (Sorting nexin-14, UniProt Q9Y5W7)

hu.MAP: huMAP3_09459.1
Evidence: machine learning method evidence used in automatic assertion (ECO:0008004)